# One carbon pool by folate - Cyclonatronum proteinivorum
KEGG pathway cprv00670
Organism: Cyclonatronum proteinivorum (Prokaryotes > Bacteria > Balneolota > Cyclonatronum)
Projected from a reference pathway through KEGG orthologs, so not all of it need apply to this organism.
Class: Metabolism > Metabolism of cofactors and vitamins

[C1-unit interconversion, prokaryotes (module M00140, complete in this genome)]
Step 1: Tetrahydrofolate <=> 5,10-Methylenetetrahydrofolate. 5,10-Methylenetetrahydrofolate + Glycine + H2O <=> Tetrahydrofolate + L-Serine (R00945, EC 2.1.2.1). Catalysed by glycine hydroxymethyltransferase: CYPRO_1235.
Step 2: 5,10-Methylenetetrahydrofolate <=> 5,10-Methenyltetrahydrofolate. 5,10-Methylenetetrahydrofolate + NADP+ <=> 5,10-Methenyltetrahydrofolate + NADPH (R01220, EC 1.5.1.5). Catalysed by methylenetetrahydrofolate dehydrogenase (NADP+) / methenyltetrahydrofolate cyclohydrolase: CYPRO_2381.
Step 3: 5,10-Methenyltetrahydrofolate <=> 10-Formyltetrahydrofolate. 5,10-Methenyltetrahydrofolate + H2O <=> 10-Formyltetrahydrofolate + H+ (R01655, EC 3.5.4.9). Catalysed by methylenetetrahydrofolate dehydrogenase (NADP+) / methenyltetrahydrofolate cyclohydrolase: CYPRO_2381.
Step 4: 10-Formyltetrahydrofolate <=> Tetrahydrofolate. Tetrahydrofolate + Formate + ATP <=> ADP + Orthophosphate + 10-Formyltetrahydrofolate (R00943, EC 6.3.4.3). Catalysed by formate--tetrahydrofolate ligase: CYPRO_0104.

[Further reactions]
5-Methyltetrahydrofolate <=> Tetrahydrofolate. 5-Methyltetrahydrofolate + L-Homocysteine <=> Tetrahydrofolate + L-Methionine (R00946, EC 2.1.1.13). Catalysed by 5-methyltetrahydrofolate--homocysteine methyltransferase: CYPRO_0380.
Tetrahydrofolate <=> 5,10-Methylenetetrahydrofolate. [Protein]-S8-aminomethyldihydrolipoyllysine + Tetrahydrofolate <=> Dihydrolipoylprotein + 5,10-Methylenetetrahydrofolate + Ammonia (R04125, EC 2.1.2.10). Catalysed by glycine cleavage system T protein (aminomethyltransferase): CYPRO_1336.
5,10-Methylenetetrahydrofolate <=> Dihydrofolate. dUMP + 5,10-Methylenetetrahydrofolate <=> Dihydrofolate + dTMP (R02101, EC 2.1.1.45). Catalysed by thymidylate synthase: CYPRO_2297.
Dihydrofolate <=> Tetrahydrofolate. Tetrahydrofolate + NAD+ <=> Dihydrofolate + NADH + H+ (R00936, EC 1.5.1.3). Catalysed by dihydrofolate reductase: CYPRO_2298.
Dihydrofolate <=> Tetrahydrofolate. Tetrahydrofolate + NADP+ <=> Dihydrofolate + NADPH + H+ (R00939, EC 1.5.1.3). Catalysed by dihydrofolate reductase: CYPRO_2298.
5,10-Methylenetetrahydrofolate => 5-Methyltetrahydrofolate. 5-Methyltetrahydrofolate + NAD+ <=> 5,10-Methylenetetrahydrofolate + NADH + H+ (R07168, EC 1.5.1.54). Catalysed by methylenetetrahydrofolate reductase (NADH): CYPRO_0386.
5,10-Methenyltetrahydrofolate => Folinic acid. Folinic acid <=> 5,10-Methenyltetrahydrofolate + H2O (R02300, EC 2.1.2.10). Catalysed by glycine cleavage system T protein (aminomethyltransferase): CYPRO_1336.
Folinic acid => 5,10-Methenyltetrahydrofolate. ATP + Folinic acid + H+ <=> ADP + Orthophosphate + 5,10-Methenyltetrahydrofolate (R02301, EC 6.3.3.2). Catalysed by 5-formyltetrahydrofolate cyclo-ligase: CYPRO_2588.
5,10-Methenyltetrahydrofolate => Tetrahydrofolate. 5'-Phosphoribosylglycinamide + 5,10-Methenyltetrahydrofolate + H2O <=> 5'-Phosphoribosyl-N-formylglycinamide + Tetrahydrofolate (R04326, EC 2.1.2.2). Catalysed by phosphoribosylglycinamide formyltransferase 1: CYPRO_2608.
10-Formyltetrahydrofolate => Tetrahydrofolate. 10-Formyltetrahydrofolate + H2O <=> Formate + Tetrahydrofolate (R00944, EC 3.5.1.10). Catalysed by formyltetrahydrofolate deformylase: CYPRO_3002.
10-Formyltetrahydrofolate => Tetrahydrofolate. L-Methionyl-tRNA + 10-Formyltetrahydrofolate <=> Tetrahydrofolate + N-Formylmethionyl-tRNA (R03940, EC 2.1.2.9). Catalysed by methionyl-tRNA formyltransferase: CYPRO_2487, CYPRO_2590.
10-Formyltetrahydrofolate <=> Tetrahydrofolate. 10-Formyltetrahydrofolate + 5'-Phosphoribosylglycinamide <=> Tetrahydrofolate + 5'-Phosphoribosyl-N-formylglycinamide (R04325, EC 2.1.2.2). Catalysed by phosphoribosylglycinamide formyltransferase 1: CYPRO_2608.
10-Formyltetrahydrofolate <=> Tetrahydrofolate. 10-Formyltetrahydrofolate + 1-(5'-Phosphoribosyl)-5-amino-4-imidazolecarboxamide <=> Tetrahydrofolate + 1-(5'-Phosphoribosyl)-5-formamido-4-imidazolecarboxamide (R04560, EC 2.1.2.3). Catalysed by phosphoribosylaminoimidazolecarboxamide formyltransferase / IMP cyclohydrolase: CYPRO_2609.
Folate => Tetrahydrofolate. Tetrahydrofolate + 2 NAD+ <=> Folate + 2 NADH + 2 H+ (R00937, EC 1.5.1.3). Catalysed by dihydrofolate reductase: CYPRO_2298.
Folate => Tetrahydrofolate. Tetrahydrofolate + 2 NADP+ <=> Folate + 2 NADPH + 2 H+ (R00940, EC 1.5.1.3). Catalysed by dihydrofolate reductase: CYPRO_2298.
Folate <=> Dihydrofolate. Dihydrofolate + NAD+ <=> Folate + NADH + H+ (R02235, EC 1.5.1.3). Catalysed by dihydrofolate reductase: CYPRO_2298.
Folate <=> Dihydrofolate. Dihydrofolate + NADP+ <=> Folate + NADPH + H+ (R02236, EC 1.5.1.3). Catalysed by dihydrofolate reductase: CYPRO_2298.

[Modules complete in this genome]
Tetrahydrofolate biosynthesis, GTP => THF (M00126)
Methionine degradation (M00035)
C1-unit interconversion, prokaryotes (M00140)
Cysteine biosynthesis, homocysteine + serine => cysteine (M00338)
Glycine cleavage system (M00621)
